FAD biosynthesis in Longicatena caecimuris

Class: Cofactor biosynthesis. Proteins placed by automatic annotation (unreviewed entries).

Sub-pathway: FAD from FMN
Step 1 of 1: FAD synthase (EC 2.7.7.2); riboflavin kinase (EC 2.7.1.26). Genes: EDD61_101182 (A0A4R3TM94)
  FMN + ATP + H(+) = FAD + diphosphate [RHEA:17237]
  riboflavin + ATP = FMN + ADP + H(+) [RHEA:14357]
